Teichoic acid biosynthesis - Nocardia sputorum
KEGG pathway nspu00552
Organism: Nocardia sputorum (Prokaryotes > Bacteria > Actinomycetota > Nocardia)
Projected from a reference pathway through KEGG orthologs, so not all of it need apply to this organism.
Class: Metabolism > Glycan biosynthesis and metabolism

Reactions:
  di-trans,poly-cis-Undecaprenyl diphosphate => di-trans,poly-cis-Undecaprenyl phosphate. di-trans,poly-cis-Undecaprenyl diphosphate + H2O <=> di-trans,poly-cis-Undecaprenyl phosphate + Orthophosphate (R05627, EC 3.6.1.27). Catalysed by undecaprenyl-diphosphatase: uppP_1 (IFM12276_29240), uppP_2 (IFM12276_32590).
  UDP-N-acetyl-D-glucosamine + di-trans,poly-cis-Undecaprenyl phosphate => N-Acetyl-alpha-D-glucosaminyl-diphospho-ditrans,octacis-undecaprenol. UDP-N-acetyl-D-glucosamine + di-trans,poly-cis-Undecaprenyl phosphate <=> N-Acetyl-alpha-D-glucosaminyl-diphospho-ditrans,octacis-undecaprenol + UMP (R12859, EC 2.7.8.33). Catalysed by UDP-GlcNAc:undecaprenyl-phosphate/decaprenyl-phosphate GlcNAc-1-phosphate transferase: wecA (IFM12276_51840).
